Organism: Desulfobaculum xiamenense. Proteins placed by automatic annotation (unreviewed entries).

Sub-pathway: FMN from riboflavin (ATP route)
Step 1 of 1: riboflavin kinase (EC 2.7.1.26); FAD synthase (EC 2.7.7.2). Genes: GGQ74_001697 (A0A846QS67)
  riboflavin + ATP = FMN + ADP + H(+) [RHEA:14357]
  FMN + ATP + H(+) = FAD + diphosphate [RHEA:17237]

Pathway: FMN biosynthesis (cofactor biosynthesis) in Desulfobaculum xiamenense.
